One subsystem of EMBL GEMs Alicyclobacillus contaminans DSM 17975, a genome-scale metabolic model of Alicyclobacillus contaminans DSM 17975: 3 reactions and 5 genes.
The model file names no subsystems; reactions are grouped by the subsystem or pathway that their identifiers have in BiGG, VMH, KEGG or MetaCyc, so a group may be only a fragment of its pathway.

reaction | equation | compartment | EC | gene rule | PMID
FMN reductase  NADPH dependent | FMN + H+ + Nicotinamide adenine dinucleotide phosphate - reduced => Nicotinamide adenine dinucleotide phosphate + Flavin mononucleotide reduced | cytosol | - | - | -
Menauinol oxidase  72 protons | 4 H+ [cytosol] + 0.5 O2 [cytosol] + Menaquinol 7 [cytosol] => H2O [cytosol] + 4 H+ [extracellular space] + Menaquinone 7 [cytosol] | several | - | WP_026975262.1 and WP_035484827.1 and WP_035487162.1 and WP_051321731.1 | -
NADH dehydrogenase  Menaquinone 7  no proton | H+ + Nicotinamide adenine dinucleotide - reduced + Menaquinone 7 => Nicotinamide adenine dinucleotide + Menaquinol 7 | cytosol | - | WP_035486465.1 | -

Subsystem: Membrane bioenergetics